Cell cycle organisation > cytokinesis > preprophase microtubule organization > TON1-TRM-PP2A (TTP) preprophase band formation complex > PP2A-phosphatase regulatory component TON2/FASS
Triticum aestivum, MapMan bin assignment (PLAZA 5.0)

Identifier: 13.4.1.2.5
Parent bin: Cell cycle organisation > cytokinesis > preprophase microtubule organization > TON1-TRM-PP2A (TTP) preprophase band formation complex

Genes assigned to this bin (3):
- LOC123112657 (probable serine/threonine-protein phosphatase 2A regulatory subunit B'' subunit TON2)
- LOC123180504 (probable serine/threonine-protein phosphatase 2A regulatory subunit B'' subunit TON2)
- LOC123191212 (probable serine/threonine-protein phosphatase 2A regulatory subunit B'' subunit TON2)
